Alanine, aspartate and glutamate metabolism - Anopheles stephensi (Asian malaria mosquito)
KEGG pathway aste00250
Organism: Anopheles stephensi (Asian malaria mosquito) (Eukaryotes > Animals > Insects > Diptera)
Projected from a reference pathway through KEGG orthologs, so not all of it need apply to this organism.
Class: Metabolism > Amino acid metabolism

GABA (gamma-Aminobutyrate) shunt (module M00027, complete in this genome)
Step 1: L-Glutamate => 4-Aminobutanoate. L-Glutamate <=> 4-Aminobutanoate + CO2 (R00261, EC 4.1.1.15). Catalysed by glutamate decarboxylase: Gad1 (118510361).
Step 2: 4-Aminobutanoate <=> Succinate semialdehyde. 4-Aminobutanoate + 2-Oxoglutarate <=> Succinate semialdehyde + L-Glutamate (R01648, EC 2.6.1.19). Catalysed by 4-aminobutyrate aminotransferase / (S)-3-amino-2-methylpropionate transaminase: Gabat (118514253).
Step 3: Succinate semialdehyde => Succinate. Succinate semialdehyde + NAD+ + H2O <=> Succinate + NADH + H+ (R00713, EC 1.2.1.24). Catalysed by succinate-semialdehyde dehydrogenase: Ssadh (118504758).

Further reactions
L-Glutamate <=> Ammonia + 2-Oxoglutarate. L-Glutamate + NAD+ + H2O <=> 2-Oxoglutarate + Ammonia + NADH + H+ (R00243, EC 1.4.1.3). Catalysed by glutamate dehydrogenase (NAD(P)+): bb8 (118507811), Gdh (118507907).
L-Glutamine + 2-Oxoglutarate => L-Glutamate. 2 L-Glutamate + NAD+ <=> L-Glutamine + 2-Oxoglutarate + NADH + H+ (R00093, EC 1.4.1.14). Catalysed by glutamate synthase (NADH): 118509523.
L-Glutamate <=> Ammonia + 2-Oxoglutarate. L-Glutamate + NADP+ + H2O <=> 2-Oxoglutarate + Ammonia + NADPH + H+ (R00248, EC 1.4.1.3). Catalysed by glutamate dehydrogenase (NAD(P)+): bb8, Gdh.
L-Glutamate => L-Glutamine. ATP + L-Glutamate + Ammonia <=> ADP + Orthophosphate + L-Glutamine (R00253, EC 6.3.1.2). Catalysed by glutamine synthetase: Gs2 (118502878), Gs1 (118508980).
L-Glutamine => Ammonia + L-Glutamate. L-Glutamine + H2O <=> L-Glutamate + Ammonia (R00256, EC 3.5.1.2, 6.3.5.5). Catalysed by glutaminase: GLS (118504604); carbamoyl-phosphate synthase / aspartate carbamoyltransferase / dihydroorotase: rudimentary (118504021).
L-Glutamine => Carbamoyl phosphate. 2 ATP + L-Glutamine + HCO3- + H2O <=> 2 ADP + Orthophosphate + L-Glutamate + Carbamoyl phosphate (R00575, EC 6.3.5.5). Catalysed by carbamoyl-phosphate synthase / aspartate carbamoyltransferase / dihydroorotase: rudimentary.
2-Oxoglutaramate => 2-Oxoglutarate. 2-Oxoglutaramate + H2O <=> 2-Oxoglutarate + Ammonia (R00269, EC 3.5.1.3). Catalysed by omega-amidase: 118503594, 118503595, 118503596.
L-Glutamine => D-Glucosamine 6-phosphate. L-Glutamine + D-Fructose 6-phosphate <=> L-Glutamate + D-Glucosamine 6-phosphate (R00768, EC 2.6.1.16). Catalysed by glutamine---fructose-6-phosphate transaminase (isomerizing): 118504162.
L-Glutamine => 5-Phosphoribosylamine. 5-Phosphoribosylamine + Diphosphate + L-Glutamate <=> L-Glutamine + 5-Phospho-alpha-D-ribose 1-diphosphate + H2O (R01072, EC 2.4.2.14). Catalysed by amidophosphoribosyltransferase: 118511902.
(S)-1-Pyrroline-5-carboxylate <=> L-Glutamate. (S)-1-Pyrroline-5-carboxylate + NAD+ + 2 H2O <=> L-Glutamate + NADH + H+ (R00707, EC 1.2.1.88). Catalysed by 1-pyrroline-5-carboxylate dehydrogenase: P5CDh1 (118507908).
(S)-1-Pyrroline-5-carboxylate <=> L-Glutamate. (S)-1-Pyrroline-5-carboxylate + NADP+ + 2 H2O <=> L-Glutamate + NADPH + H+ (R00708, EC 1.2.1.88). Catalysed by 1-pyrroline-5-carboxylate dehydrogenase: P5CDh1.
L-Alanine <=> Pyruvate. L-Alanine + 2-Oxoglutarate <=> Pyruvate + L-Glutamate (R00258, EC 2.6.1.2). Catalysed by alanine transaminase: 118503667.
L-Alanine => Pyruvate. L-Alanine + Glyoxylate <=> Pyruvate + Glycine (R00369, EC 2.6.1.44). Catalysed by alanine-glyoxylate transaminase / (R)-3-amino-2-methylpropionate-pyruvate transaminase: 118503350; alanine-glyoxylate transaminase / serine-glyoxylate transaminase / serine-pyruvate transaminase: 118503314, Agxt (118504832).
2-Oxosuccinamate => Oxaloacetate. 2-Oxosuccinamate + H2O <=> Oxaloacetate + Ammonia (R00348, EC 3.5.1.3). Catalysed by omega-amidase: 118503594, 118503595, 118503596.
L-Aspartate <=> Oxaloacetate. L-Aspartate + 2-Oxoglutarate <=> Oxaloacetate + L-Glutamate (R00355, EC 2.6.1.1). Catalysed by aspartate aminotransferase, cytoplasmic: Got1 (118502961); aspartate aminotransferase, mitochondrial: Got2 (118511576).
D-Aspartate => Oxaloacetate. D-Aspartate + H2O + Oxygen <=> Oxaloacetate + Ammonia + Hydrogen peroxide (R00359, EC 1.4.3.1). Catalysed by D-aspartate oxidase: Daao1 (118509731).
L-Asparagine => L-Aspartate. L-Asparagine + H2O <=> L-Aspartate + Ammonia (R00485, EC 3.5.1.1). Catalysed by L-asparaginase / beta-aspartyl-peptidase: 118505866.
L-Aspartate <=> L-Asparagine. ATP + L-Aspartate + L-Glutamine + H2O <=> AMP + Diphosphate + L-Asparagine + L-Glutamate (R00578, EC 6.3.5.4). Catalysed by asparagine synthase (glutamine-hydrolysing): AsnS (118504634).
L-Aspartate => N6-(1,2-Dicarboxyethyl)-AMP. GTP + IMP + L-Aspartate <=> GDP + Orthophosphate + N6-(1,2-Dicarboxyethyl)-AMP (R01135, EC 6.3.4.4). Catalysed by adenylosuccinate synthase: Adss (118506780).
N6-(1,2-Dicarboxyethyl)-AMP => Fumarate. N6-(1,2-Dicarboxyethyl)-AMP <=> Fumarate + AMP (R01083, EC 4.3.2.2). Catalysed by adenylosuccinate lyase: Adsl (118502863).
L-Aspartate => N-Carbamoyl-L-aspartate. Carbamoyl phosphate + L-Aspartate <=> Orthophosphate + N-Carbamoyl-L-aspartate (R01397, EC 2.1.3.2). Catalysed by carbamoyl-phosphate synthase / aspartate carbamoyltransferase / dihydroorotase: rudimentary.
L-Aspartate => N-(L-Arginino)succinate. ATP + L-Citrulline + L-Aspartate <=> AMP + Diphosphate + N-(L-Arginino)succinate (R01954, EC 6.3.4.5). Catalysed by argininosuccinate synthase: Ass (118506852).
N-(L-Arginino)succinate => Fumarate. N-(L-Arginino)succinate <=> Fumarate + L-Arginine (R01086, EC 4.3.2.1). Catalysed by argininosuccinate lyase: 118513710, 118517126.

Modules complete in this genome
GABA (gamma-Aminobutyrate) shunt (M00027)
